# Phytohormone action > signalling peptides > NCRP (non-cysteine-rich-peptide) category > CLE-TDIF-peptide activity > TDIF-precursor polypeptide

Organism: Oryza sativa ssp. indica
Source: MapMan bin assignment (PLAZA 5.0)

Genes assigned to this bin (1):
- OsR498G0204981200.01

Identifier: 11.10.1.9.1
Parent bin: Phytohormone action > signalling peptides > NCRP (non-cysteine-rich-peptide) category > CLE-TDIF-peptide activity
